Organism: Haloarcula marismortui ATCC 43049, genome GCF_000011085.1 (Euryarchaeota); 10 of 16 orthologous groups of one pathway present.

- GltA, Citrate synthase (COG0372; EC 2.3.3.16): RR_RS15240 (WP_007189458.1, 381 aa)
  oxaloacetate + acetyl-CoA + H2O = citrate + CoA + H(+)
- AcnA, Aconitase A (COG1048; EC 4.2.1.3): RR_RS13605 (WP_004958634.1, 657 aa)
  citrate = D-threo-isocitrate
- Icd, Isocitrate dehydrogenase (COG0538; EC 1.1.1.42): RR_RS19190 (WP_004963830.1, 420 aa)
  D-threo-isocitrate + NADP(+) = 2-oxoglutarate + CO2 + NADPH
- LeuB, Isocitrate dehydrogenase (COG0473; EC 1.1.1.42): RR_RS05550 (WP_007188416.1, 327 aa)
  D-threo-isocitrate + NADP(+) = 2-oxoglutarate + CO2 + NADPH
- SucD, Succinyl-CoA synthetase, alpha subunit (COG0074; EC 6.2.1.5): RR_RS06100 (WP_011223042.1, 290 aa)
  succinate + ATP + CoA = succinyl-CoA + ADP + phosphate
- SucC, Succinyl-CoA synthetase, beta subunit (COG0045; EC 6.2.1.5): RR_RS06095 (WP_004962343.1, 382 aa)
  succinate + ATP + CoA = succinyl-CoA + ADP + phosphate
- SdhA, Succinate dehydrogenase, flavoprotein subunit (COG1053; EC 1.3.5.1): RR_RS08895 (WP_011223443.1, 608 aa)
  a quinone + succinate = fumarate + a quinol
- SdhB/FrdB, Succinate dehydrogenase, Fe-S protein subunit (COG0479; EC 1.3.5.1): RR_RS08885 (WP_011223441.1, 295 aa)
  a quinone + succinate = fumarate + a quinol
- FumC, Fumarase hydratase, class II (COG0114; EC 4.2.1.2): RR_RS04150 (WP_004963436.1, 468 aa)
  (S)-malate = fumarate + H2O
- Mdh, Malate dehydrogenase (COG0039; EC 1.1.1.37): RR_RS16060 (WP_004959949.1, 304 aa)
  (S)-malate + NAD(+) = oxaloacetate + NADH + H(+)
Not found in this genome: AcnB (COG1049), IcdM (COG2838), SucA (COG0567), TtdA (COG1951), FumA (COG1838), AllD (COG2055)

Pathway or system: TCA cycle.
